Complex: Predicted complex FCN3-KIRREL1
Organism: Homo sapiens
Complex Portal accession: CPX-16036

Components:
FCN3 (Ficolin-3, UniProt O75636)
KIRREL1 (Kin of IRRE-like protein 1, UniProt Q96J84)

hu.MAP: huMAP3_01363.1
Evidence: machine learning method evidence used in automatic assertion (ECO:0008004)